Organism: Sorghum bicolor
Source: MapMan bin assignment (PLAZA 5.0)

Genes assigned to this bin (3):
- LOC110430290 (60S ribosomal protein L36-3-like)
- LOC8085452 (60S ribosomal protein L36-3)
- Sobic.001G034200

MapMan bin: Protein biosynthesis > ribosome biogenesis > large ribosomal subunit (LSU) > LSU proteome > component RPL36
Identifier: 17.1.2.1.37
Parent bin: Protein biosynthesis > ribosome biogenesis > large ribosomal subunit (LSU) > LSU proteome
